S-adenosyl-L-methionine biosynthesis in Macrococcus brunensis

Class: Amino-acid biosynthesis. Proteins placed by automatic annotation (unreviewed entries).

Sub-pathway: S-adenosyl-L-methionine from L-methionine
Step 1 of 1: methionine adenosyltransferase (EC 2.5.1.6). Genes: metK (ERX27_02570, A0A4R6BFU8)
  L-methionine + ATP + H2O = S-adenosyl-L-methionine + phosphate + diphosphate [RHEA:21080]
